Organism: Avicennia marina
Source: MapMan bin assignment (PLAZA 5.0)

Genes assigned to this bin (2):
- MSTRG.22566
- MSTRG.4779

MapMan bin: Protein modification > lipidation > N-terminal myristoylation > N-myristoyltransferase
Identifier: 18.3.1.1
Parent bin: Protein modification > lipidation > N-terminal myristoylation
